One subsystem of 536441.7 (emmamglass/ProbioticsAndWomensHealth), a genome-scale metabolic model of Chryseobacterium taklimakanense: 4 reactions and 2 genes.
The model file names no subsystems; reactions are grouped by the subsystem or pathway that their identifiers have in BiGG, VMH, KEGG or MetaCyc, so a group may be only a fragment of its pathway.
The model names genes by KEGG entries, such as blin:BLSMQ_3109. These are probably homologs, not this organism's own genes.

1. Prephytoene-Diphosphate Synthase, EC 2.5.1.32, 2.5.1.99
   2 Geranylgeranyl diphosphate -> PPi + H+ + Prephytoene diphosphate  (cytosol)
   Genes: ctak:4412677_00187

2. Prephytoene-Diphosphate Synthase, EC 2.5.1.32
   Prephytoene diphosphate <-> 15-cis-Phytoene + PPi + H+  (cytosol)
   Genes: ctak:4412677_00187

3. PSase, EC 2.5.1.32
   Prephytoene diphosphate <-> Phytoene + PPi + H+  (cytosol)
   Genes: ctak:4412677_00187

4. Lycopene Beta-Cyclase, EC 5.5.1.19
   Lycopene -> gamma-Carotene  (cytosol)
   Genes: blin:BLSMQ_3109

Genes: ctak:4412677_00187, blin:BLSMQ_3109

Subsystem: Carotenoid biosynthesis